One subsystem of AGORA2 Gabonibacter massiliensis DSM 101039, a genome-scale metabolic model of Gabonibacter massiliensis DSM 101039, version 2.01: 71 reactions and 16 genes.
Reactions are grouped by the subsystem they have in other AGORA2 strains.

reaction | equation | compartment | EC | gene rule | PMID
stearoyl-cardiolipin synthase | 2 Phosphatidylglycerol (dioctadecanoyl, n-C18:0) ⇌ cardiolipin (tetraoctadecanoyl, n-C18:0) + Glycerol | cytoplasm | 2.7.8.- | - | -
Glycerol Kinase | ATP + Glycerol → ADP + Glycerol 3-phosphate + H+ | cytoplasm | 2.7.1.30 | BN3283_RS12705 | -
glycerol-3-phosphate acyltransferase (C12:0) | Dodecanoyl-ACP (n-C12:0ACP) + Glycerol 3-phosphate → 1-acyl-sn-glycerol 3-phosphate(2-) + acyl carrier protein | cytoplasm | 2.3.1.15 | BN3283_RS12225 | -
glycerol-3-phosphate acyltransferase (C14:1) | Glycerol 3-phosphate + cis-tetradec-7-enoyl-[acyl-carrier protein] (n-C14:1) → 1-tetradec-7-enoyl-sn-glycerol 3-phosphate + acyl carrier protein | cytoplasm | 2.3.1.15 | BN3283_RS12225 | -
glycerol-3-phosphate acyltransferase (C16:0) | Glycerol 3-phosphate + Palmitoyl-ACP (n-C16:0ACP) → 1-hexadecanoyl-sn-glycerol 3-phosphate + acyl carrier protein | cytoplasm | 2.3.1.15 | BN3283_RS12225 | -
Glycerol-3-Phosphate Dehydrogenase (NAD) | Glycerol 3-phosphate + NAD+ ⇌ Dihydroxyacetone phosphate + H+ + NADH | cytoplasm | 1.1.1.94 | BN3283_RS08430 | -
Alkaline Phosphatase | Dihydroxyacetone phosphate + H2O → glycerone + phosphate | cytoplasm | 3.1.3.1 | BN3283_RS02875 | -
glycerol-3-phosphate dehydrogenase (NADP) | Glycerol 3-phosphate + NADP+ → Dihydroxyacetone phosphate + H+ + NADPH | cytoplasm | 1.1.1.94 | BN3283_RS08430 | -
glycerol-3-phosphate dehydrogenase (ubiquinone-8) | Glycerol 3-phosphate + Ubiquinone-8 → Dihydroxyacetone phosphate + Ubiquinol-8 | cytoplasm | 1.1.99.5 | (BN3283_RS09920 and BN3283_RS09915) or BN3283_RS09910 | -
glycerol-3-phosphate dehydrogenase (menaquinone-8) | Glycerol 3-phosphate + Menaquinone 8 → Dihydroxyacetone phosphate + Menaquinol 8 | cytoplasm | 1.1.99.5 | BN3283_RS09915 and BN3283_RS09920 | -
glycerol-3-phosphate dehydrogenase (demethylmenaquinone-8) | 2-Demethylmenaquinone 8 + Glycerol 3-phosphate → 2-Demethylmenaquinol 8 + Dihydroxyacetone phosphate | cytoplasm | 1.1.99.5 | BN3283_RS09920 and BN3283_RS09915 | -
glycerol 3 phosphate dehydrogenase FAD | FAD + Glycerol 3-phosphate → Dihydroxyacetone phosphate + FADH2 | cytoplasm | 1.1.5.3 | BN3283_RS09915 or BN3283_RS09920 | -
diacylglycerol kinase (n-C12:0) | 1,2-Diacyl-sn-glycerol (didodecanoyl, n-C12:0) + ATP → ADP + H+ + 1,2-didodecanoyl-sn-glycerol 3-phosphate | cytoplasm | 2.7.1.107 | BN3283_RS03500 | -
CDP-diacylglycerol synthetase (n-C12:0) | CTP + H+ + 1,2-didodecanoyl-sn-glycerol 3-phosphate → CDP-1,2-didodecanoylglycerol + Diphosphate | cytoplasm | 2.7.7.41 | BN3283_RS04005 | -
Phosphatidylserine syntase (n-C12:0) | CDP-1,2-didodecanoylglycerol + L-serine → CMP + H+ + phosphatidylserine (didodecanoyl, n-C12:0) | cytoplasm | 2.7.8.8 | BN3283_RS10510 | -
Phosphatidylserine decarboxylase (n-C12:0) | H+ + phosphatidylserine (didodecanoyl, n-C12:0) → CO2 + phosphatidylethanolamine (didodecanoyl, n-C12:0) | cytoplasm | 4.1.1.65 | BN3283_RS04000 | -
diacylglycerol kinase (n-C14:0) | 1,2-Diacyl-sn-glycerol (ditetradecanoyl, n-C14:0) + ATP → ADP + H+ + 1,2-ditetradecanoyl-sn-glycerol 3-phosphate | cytoplasm | 2.7.1.107 | BN3283_RS03500 | -
CDP-diacylglycerol synthetase (n-C14:0) | CTP + H+ + 1,2-ditetradecanoyl-sn-glycerol 3-phosphate → CDP-1,2-ditetradecanoylglycerol + Diphosphate | cytoplasm | 2.7.7.41 | BN3283_RS04005 | -
Phosphatidylserine syntase (n-C14:0) | CDP-1,2-ditetradecanoylglycerol + L-serine → CMP + H+ + phosphatidylserine (ditetradecanoyl, n-C14:0) | cytoplasm | 2.7.8.8 | BN3283_RS10510 | -
Phosphatidylserine decarboxylase (n-C14:0) | H+ + phosphatidylserine (ditetradecanoyl, n-C14:0) → CO2 + phosphatidylethanolamine (ditetradecanoyl, n-C14:0) | cytoplasm | 4.1.1.65 | BN3283_RS04000 | -
diacylglycerol kinase (n-C14:1) | 1,2-Diacyl-sn-glycerol (ditetradec-7-enoyl, n-C14:1) + ATP → ADP + H+ + 1,2-ditetradec-7-enoyl-sn-glycerol 3-phosphate | cytoplasm | 2.7.1.107 | BN3283_RS03500 | -
CDP-diacylglycerol synthetase (n-C14:1) | CTP + H+ + 1,2-ditetradec-7-enoyl-sn-glycerol 3-phosphate → CDP-1,2-ditetradec-7-enoylglycerol + Diphosphate | cytoplasm | 2.7.7.41 | BN3283_RS04005 | -
Phosphatidylserine syntase (n-C14:1) | CDP-1,2-ditetradec-7-enoylglycerol + L-serine → CMP + H+ + phosphatidylserine (ditetradec-7-enoyl, n-C14:1) | cytoplasm | 2.7.8.8 | BN3283_RS10510 | -
Phosphatidylserine decarboxylase (n-C14:1) | H+ + phosphatidylserine (ditetradec-7-enoyl, n-C14:1) → CO2 + phosphatidylethanolamine (ditetradec-7-enoyl, n-C14:1) | cytoplasm | 4.1.1.65 | BN3283_RS04000 | -
diacylglycerol kinase (n-C16:0) | 1,2-Diacyl-sn-glycerol (dihexadecanoyl, n-C16:0) + ATP → ADP + H+ + 1,2-dihexadecanoyl-sn-glycerol 3-phosphate | cytoplasm | 2.7.1.107 | BN3283_RS03500 | -
CDP-diacylglycerol synthetase (n-C16:0) | CTP + H+ + 1,2-dihexadecanoyl-sn-glycerol 3-phosphate → CDP-1,2-dihexadecanoylglycerol + Diphosphate | cytoplasm | 2.7.7.41 | BN3283_RS04005 | -
Phosphatidylserine syntase (n-C16:0) | CDP-1,2-dihexadecanoylglycerol + L-serine → CMP + H+ + phosphatidylserine (dihexadecanoyl, n-C16:0) | cytoplasm | 2.7.8.8 | BN3283_RS10510 | -
Phosphatidylserine decarboxylase (n-C16:0) | H+ + phosphatidylserine (dihexadecanoyl, n-C16:0) → CO2 + phosphatidylethanolamine (dihexadecanoyl, n-C16:0) | cytoplasm | 4.1.1.65 | BN3283_RS04000 | -
diacylglycerol kinase (n-C16:1) | 1,2-Diacyl-sn-glycerol (dihexadec-9-enoyl, n-C16:1) + ATP → ADP + H+ + 1,2-dihexadec-9-enoyl-sn-glycerol 3-phosphate | cytoplasm | 2.7.1.107 | BN3283_RS03500 | -
CDP-diacylglycerol synthetase (n-C16:1) | CTP + H+ + 1,2-dihexadec-9-enoyl-sn-glycerol 3-phosphate → CDP-1,2-dihexadec-9-enoylglycerol + Diphosphate | cytoplasm | 2.7.7.41 | BN3283_RS04005 | -
Phosphatidylserine syntase (n-C16:1) | CDP-1,2-dihexadec-9-enoylglycerol + L-serine → CMP + H+ + phosphatidylserine (dihexadec-9-enoyl, n-C16:1) | cytoplasm | 2.7.8.8 | BN3283_RS10510 | -
Phosphatidylserine decarboxylase (n-C16:1) | H+ + phosphatidylserine (dihexadec-9-enoyl, n-C16:1) → CO2 + phosphatidylethanolamine (dihexadec-9enoyl, n-C16:1) | cytoplasm | 4.1.1.65 | BN3283_RS04000 | -
diacylglycerol kinase (n-C18:0) | 1,2-Diacyl-sn-glycerol (dioctadecanoyl, n-C18:0) + ATP → ADP + H+ + 1,2-dioctadecanoyl-sn-glycerol 3-phosphate | cytoplasm | 2.7.1.107 | BN3283_RS03500 | -
cardiolipin hydrolase periplasm n C18 0 | H+ + 1,2-dioctadecanoyl-sn-glycerol 3-phosphate + Phosphatidylglycerol (dioctadecanoyl, n-C18:0) → cardiolipin (tetraoctadecanoyl, n-C18:0) + H2O | cytoplasm | - | - | -
CDP-diacylglycerol synthetase (n-C18:0) | CTP + H+ + 1,2-dioctadecanoyl-sn-glycerol 3-phosphate → CDP-1,2-dioctadecanoylglycerol + Diphosphate | cytoplasm | 2.7.7.41 | BN3283_RS04005 | -
Phosphatidylserine syntase (n-C18:0) | CDP-1,2-dioctadecanoylglycerol + L-serine → CMP + H+ + phosphatidylserine (dioctadecanoyl, n-C18:0) | cytoplasm | 2.7.8.8 | BN3283_RS10510 | -
Phosphatidylserine decarboxylase (n-C18:0) | H+ + phosphatidylserine (dioctadecanoyl, n-C18:0) → CO2 + phosphatidylethanolamine (dioctadecanoyl, n-C18:0) | cytoplasm | 4.1.1.65 | BN3283_RS04000 | -
Phospholipase A1 (phosphatidate, n-C18:0) | H2O + 1,2-dioctadecanoyl-sn-glycerol 3-phosphate → 2-octadecanoyl-sn-glycerol 3-phosphate + octadecanoate (n-C18:0) | cytoplasm | 3.1.1.32 | BN3283_RS00225 | -
diacylglycerol kinase (n-C18:1) | 1,2-Diacyl-sn-glycerol (dioctadec-11-enoyl, n-C18:1) + ATP → ADP + H+ + 1,2-dioctadec-11-enoyl-sn-glycerol 3-phosphate | cytoplasm | 2.7.1.107 | BN3283_RS03500 | -
CDP-diacylglycerol synthetase (n-C18:1) | CTP + H+ + 1,2-dioctadec-11-enoyl-sn-glycerol 3-phosphate → CDP-1,2-dioctadec-11-enoylglycerol + Diphosphate | cytoplasm | 2.7.7.41 | BN3283_RS04005 | -
Phosphatidylserine syntase (n-C18:1) | CDP-1,2-dioctadec-11-enoylglycerol + L-serine → CMP + H+ + phosphatidylserine (dioctadec-11-enoyl, n-C18:1) | cytoplasm | 2.7.8.8 | BN3283_RS10510 | -
Phosphatidylserine decarboxylase (n-C18:1) | H+ + phosphatidylserine (dioctadec-11-enoyl, n-C18:1) → CO2 + phosphatidylethanolamine (dioctadec-11-enoyl, n-C18:1) | cytoplasm | 4.1.1.65 | BN3283_RS04000 | -
Glycerophosphodiester Phosphodiesterase (Glycerophosphocholine) | sn-Glycero-3-phosphocholine + H2O → Choline + Glycerol 3-phosphate + H+ | cytoplasm | 3.1.4.2, 3.1.4.46 | BN3283_RS09895 | -
Glycerophosphodiester phosphodiesterase (Glycerophosphoethanolamine) | sn-Glycero-3-phosphoethanolamine + H2O → Ethanolamine + Glycerol 3-phosphate + H+ | cytoplasm | 3.1.4.46 | BN3283_RS09895 | -
Glycerophosphodiester phosphodiesterase (Glycerophosphoserine) | Glycerophosphoserine + H2O → Glycerol 3-phosphate + H+ + L-serine | cytoplasm | 3.1.4.46 | BN3283_RS09895 | -
anteisopentadecanoyl-CDPdiacylglycerol-serine O-phosphatidyltransferase | CDP-1,2-dianteisopentadecanoylglycerol (12-methyl-tetradecanoyl, anteiso-C15) + L-serine → CMP + H+ + Phosphatidylserine (12-methyl-tetradecanoyl, anteiso-C15) | cytoplasm | 2.7.8.8 | BN3283_RS10510 | -
anteisopentadecanoyl-phosphatidylserine decarboxylase | H+ + Phosphatidylserine (12-methyl-tetradecanoyl, anteiso-C15) → CO2 + Phosphatidylethanolamine (12-methyl-tetradecanoyl, anteiso-C15) | cytoplasm | 4.1.1.65 | BN3283_RS04000 | -
anteisoheptadecanoyl-CDPdiacylglycerol-serine O-phosphatidyltransferase | CDP-1,2-dianteisoheptadecanoylglycerol (14-methyl-hexadecanoyl, anteiso-C17) + L-serine → CMP + H+ + Phosphatidylserine (14-methyl-hexadecanoyl, anteiso-C17) | cytoplasm | 2.7.8.8 | BN3283_RS10510 | -
anteisoheptadecanoyl-phosphatidylserine decarboxylase | H+ + Phosphatidylserine (14-methyl-hexadecanoyl, anteiso-C17) → CO2 + Phosphatidylethanolamine (14-methyl-hexadecanoyl, anteiso-C17) | cytoplasm | 4.1.1.65 | BN3283_RS04000 | -
isotetradecanoyl-CDPdiacylglycerol-serine O-phosphatidyltransferase | CDP-1,2-diisotetradecanoylglycerol (12-methyl-tridecanoyl, iso-C14) + L-serine → CMP + H+ + Phosphatidylserine (12-methyl-tridecanoyl, iso-C14) | cytoplasm | 2.7.8.8 | BN3283_RS10510 | -
isotetradecanoyl-phosphatidylserine decarboxylase | H+ + Phosphatidylserine (12-methyl-tridecanoyl, iso-C14) → CO2 + Phosphatidylethanolamine (12-methyl-tridecanoyl, iso-C14) | cytoplasm | 4.1.1.65 | BN3283_RS04000 | -
isopentadecanoyl-CDPdiacylglycerol-serine O-phosphatidyltransferase | CDP-1,2-diisopentadecanoylglycerol (13-methyl-tetradecanoyl, iso-C15) + L-serine → CMP + H+ + Phosphatidylserine (13-methyl-tetradecanoyl, iso-C15) | cytoplasm | 2.7.8.8 | BN3283_RS10510 | -
isopentadecanoyl-phosphatidylserine decarboxylase | H+ + Phosphatidylserine (13-methyl-tetradecanoyl, iso-C15) → CO2 + Phosphatidylethanolamine (13-methyl-tetradecanoyl, iso-C15) | cytoplasm | 4.1.1.65 | BN3283_RS04000 | -
isohexadecanoyl-CDPdiacylglycerol-serine O-phosphatidyltransferase | CDP-1,2-diisohexadecanoylglycerol (14-methyl-pentadecanoyl, iso-C16) + L-serine → CMP + H+ + Phosphatidylserine (14-methyl-pentadecanoyl, iso-C16) | cytoplasm | 2.7.8.8 | BN3283_RS10510 | -
isohexadecanoyl-phosphatidylserine decarboxylase | H+ + Phosphatidylserine (14-methyl-pentadecanoyl, iso-C16) → CO2 + Phosphatidylethanolamine (14-methyl-pentadecanoyl, iso-C16) | cytoplasm | 4.1.1.65 | BN3283_RS04000 | -
isoheptadecanoyl-CDPdiacylglycerol-serine O-phosphatidyltransferase | CDP-1,2-diisoheptadecanoylglycerol (15-methyl-hexadecanoyl, iso-C17) + L-serine → CMP + H+ + Phosphatidylserine (15-methyl-hexadecanoyl, iso-C17) | cytoplasm | 2.7.8.8 | BN3283_RS10510 | -
isoheptadecanoyl-phosphatidylserine decarboxylase | H+ + Phosphatidylserine (15-methyl-hexadecanoyl, iso-C17) → CO2 + Phosphatidylethanolamine (15-methyl-hexadecanoyl, iso-C17) | cytoplasm | 4.1.1.65 | BN3283_RS04000 | -
Glycerophosphodiester phosphodiesterase (Glycerophosphoglycerol) | Glycerophosphoglycerol + H2O → Glycerol 3-phosphate + Glycerol + H+ | cytoplasm | 3.1.4.46 | BN3283_RS09895 | -
anteisoheptadecanoyl-Diacylglycerol kinase | 1,2-Dianteisoheptadecanoyl-sn-glycerol + ATP → ADP + H+ + 1,2-dianteisoheptadecanoyl-sn-glycerol 3-phosphate (14-methyl-hexadecanoyl, anteiso-C17) | cytoplasm | 2.7.1.107 | BN3283_RS03500 | -
anteisoheptadecanoyl-phosphatidate cytidylyltransferase | CTP + H+ + 1,2-dianteisoheptadecanoyl-sn-glycerol 3-phosphate (14-methyl-hexadecanoyl, anteiso-C17) → CDP-1,2-dianteisoheptadecanoylglycerol (14-methyl-hexadecanoyl, anteiso-C17) + Diphosphate | cytoplasm | 2.7.7.41 | BN3283_RS04005 | -
anteisopentadecanoyl-Diacylglycerol kinase | 1,2-Dianteisopentadecanoyl-sn-glycerol + ATP → ADP + H+ + 1,2-dianteisopentadecanoyl-sn-glycerol 3-phosphate (12-methyl-tetradecanoyl, anteiso-C15) | cytoplasm | 2.7.1.107 | BN3283_RS03500 | -
anteisopentadecanoyl-phosphatidate cytidylyltransferase | CTP + H+ + 1,2-dianteisopentadecanoyl-sn-glycerol 3-phosphate (12-methyl-tetradecanoyl, anteiso-C15) → CDP-1,2-dianteisopentadecanoylglycerol (12-methyl-tetradecanoyl, anteiso-C15) + Diphosphate | cytoplasm | 2.7.7.41 | BN3283_RS04005 | -
isoheptadecanoyl-Diacylglycerol kinase | 1,2-Diisoheptadecanoyl-sn-glycerol + ATP → ADP + H+ + 1,2-diisoheptadecanoyl-sn-glycerol 3-phosphate (15-methyl-hexadecanoyl, iso-C17) | cytoplasm | 2.7.1.107 | BN3283_RS03500 | -
isoheptadecanoyl-phosphatidate cytidylyltransferase | CTP + H+ + 1,2-diisoheptadecanoyl-sn-glycerol 3-phosphate (15-methyl-hexadecanoyl, iso-C17) → CDP-1,2-diisoheptadecanoylglycerol (15-methyl-hexadecanoyl, iso-C17) + Diphosphate | cytoplasm | 2.7.7.41 | BN3283_RS04005 | -
isohexadecanoyl-Diacylglycerol kinase | 1,2-Diisohexadecanoyl-sn-glycerol + ATP → ADP + H+ + 1,2-diisohexadecanoyl-sn-glycerol 3-phosphate (14-methyl-pentadecanoyl, iso-C16) | cytoplasm | 2.7.1.107 | BN3283_RS03500 | -
isohexadecanoyl-phosphatidate cytidylyltransferase | CTP + H+ + 1,2-diisohexadecanoyl-sn-glycerol 3-phosphate (14-methyl-pentadecanoyl, iso-C16) → CDP-1,2-diisohexadecanoylglycerol (14-methyl-pentadecanoyl, iso-C16) + Diphosphate | cytoplasm | 2.7.7.41 | BN3283_RS04005 | -
isopentadecanoyl-Diacylglycerol kinase | 1,2-Diisopentadecanoyl-sn-glycerol + ATP → ADP + H+ + 1,2-diisopentadecanoyl-sn-glycerol 3-phosphate (13-methyl-tetradecanoyl, iso-C15) | cytoplasm | 2.7.1.107 | BN3283_RS03500 | -
isopentadecanoyl-phosphatidate cytidylyltransferase | CTP + H+ + 1,2-diisopentadecanoyl-sn-glycerol 3-phosphate (13-methyl-tetradecanoyl, iso-C15) → CDP-1,2-diisopentadecanoylglycerol (13-methyl-tetradecanoyl, iso-C15) + Diphosphate | cytoplasm | 2.7.7.41 | BN3283_RS04005 | -
isotetradecanoyl-Diacylglycerol kinase | 1,2-Diisotetradecanoyl-sn-glycerol + ATP → ADP + H+ + 1,2-diisotetradecanoyl-sn-glycerol 3-phosphate (12-methyl-tridecanoyl, iso-C14) | cytoplasm | 2.7.1.107 | BN3283_RS03500 | -
isotetradecanoyl-phosphatidate cytidylyltransferase | CTP + H+ + 1,2-diisotetradecanoyl-sn-glycerol 3-phosphate (12-methyl-tridecanoyl, iso-C14) → CDP-1,2-diisotetradecanoylglycerol (12-methyl-tridecanoyl, iso-C14) + Diphosphate | cytoplasm | 2.7.7.41 | BN3283_RS04005 | -
Malonyl-ACP synthase | Acetoacetyl-ACP + CO2 + CoA → Acetyl-CoA + H+ + Malonyl-[acyl-carrier protein] | cytoplasm | - | BN3283_RS05740 or BN3283_RS13225 or BN3283_RS01655 | -

Subsystem: Glycerophospholipid metabolism